Methane metabolism - Mycolicibacterium holsaticum
KEGG pathway mhol00680
Organism: Mycolicibacterium holsaticum (Prokaryotes > Bacteria > Actinomycetota > Mycolicibacterium)
Projected from a reference pathway through KEGG orthologs, so not all of it need apply to this organism.
Only part of this genome's gene assignments is listed here.
Class: Metabolism > Energy metabolism

Serine biosynthesis, glycerate-3P => serine (module M00020, partly present):
1) 3-Phospho-D-glycerate => 3-Phosphonooxypyruvate. Reaction R01513.
2) 3-Phosphonooxypyruvate => O-Phospho-L-serine. O-Phospho-L-serine + 2-Oxoglutarate <=> 3-Phosphonooxypyruvate + L-Glutamate (R04173, EC 2.6.1.52). Catalysed by phosphoserine aminotransferase: serC (K3U96_04370).
3) O-Phospho-L-serine => L-Serine. O-Phospho-L-serine + H2O <=> L-Serine + Orthophosphate (R00582, EC 3.1.3.3). Catalysed by phosphoserine phosphatase: serB (K3U96_17505).

Further reactions:
2-Phospho-D-glycerate <=> Phosphoenolpyruvate. 2-Phospho-D-glycerate <=> Phosphoenolpyruvate + H2O (R00658, EC 4.2.1.11). Catalysed by enolase 1/2/3: eno (K3U96_05445).
Phosphoenolpyruvate => Oxaloacetate. Orthophosphate + Oxaloacetate <=> H2O + Phosphoenolpyruvate + CO2 (R00345, EC 4.1.1.31). Catalysed by phosphoenolpyruvate carboxylase: ppc (K3U96_14300).
Acetyl phosphate <=> Acetyl-CoA. Acetyl-CoA + Orthophosphate <=> CoA + Acetyl phosphate (R00230, EC 2.3.1.8). Catalysed by phosphate acetyltransferase: pta (K3U96_23705).
Acetate <=> Acetyl-CoA. ATP + Acetate + CoA <=> AMP + Diphosphate + Acetyl-CoA (R00235, EC 6.2.1.1). Catalysed by acetyl-CoA synthetase: acs (K3U96_02600).
(2S)-2-Phospholactate => (2S)-Lactyl-2-diphospho-5'-guanosine. (2S)-2-Phospholactate + GTP <=> (2S)-Lactyl-2-diphospho-5'-guanosine + Diphosphate (R09397, EC 2.7.7.68). Catalysed by 2-phospho-L-lactate/phosphoenolpyruvate guanylyltransferase: cofC (K3U96_17180).
(2S)-Lactyl-2-diphospho-5'-guanosine + 7,8-Didemethyl-8-hydroxy-5-deazariboflavin => Coenzyme F420-0. 7,8-Didemethyl-8-hydroxy-5-deazariboflavin + (2S)-Lactyl-2-diphospho-5'-guanosine <=> Coenzyme F420-0 + GMP (R09398, EC 2.7.8.28). Catalysed by LPPG:FO 2-phospho-L-lactate transferase: cofD (K3U96_19385).
D-Fructose 1,6-bisphosphate => D-Fructose 6-phosphate. D-Fructose 1,6-bisphosphate + H2O <=> D-Fructose 6-phosphate + Orthophosphate (R00762, EC 3.1.3.11). Catalysed by fructose-1,6-bisphosphatase II: glpX (K3U96_05970).
2-Phospho-D-glycerate <=> 3-Phospho-D-glycerate (R01518, EC 5.4.2.11). Catalysed by 2,3-bisphosphoglycerate-dependent phosphoglycerate mutase: K3U96_23145.
Phosphoenolpyruvate => Enolpyruvoyl-2-diphospho-5'-guanosine. Phosphoenolpyruvate + GTP <=> Enolpyruvoyl-2-diphospho-5'-guanosine + Diphosphate (R12646, EC 2.7.7.105). Catalysed by 2-phospho-L-lactate/phosphoenolpyruvate guanylyltransferase: cofC.
Enolpyruvoyl-2-diphospho-5'-guanosine + 7,8-Didemethyl-8-hydroxy-5-deazariboflavin => Dehydro coenzyme F420-0. Enolpyruvoyl-2-diphospho-5'-guanosine + 7,8-Didemethyl-8-hydroxy-5-deazariboflavin <=> GMP + Dehydro coenzyme F420-0 (R12648, EC 2.7.8.28). Catalysed by LPPG:FO 2-phospho-L-lactate transferase: cofD.
Pyruvate => Phosphoenolpyruvate. ATP + Pyruvate + H2O <=> AMP + Phosphoenolpyruvate + Orthophosphate (R00199, EC 2.7.9.2). Catalysed by pyruvate, water dikinase: ppsA (K3U96_14575).
Methylamine => N-Methyl-L-glutamate. Methylamine + L-Glutamate <=> Ammonia + N-Methyl-L-glutamate (R01586, EC 2.1.1.21). Catalysed by methylamine---glutamate N-methyltransferase subunit C: K3U96_07425.
